AGORA2 Corynebacterium argentoratense DSM 44202: Pyruvate metabolism
Organism: Corynebacterium argentoratense DSM 44202
11 reactions and 10 genes.

- Aminoacetaldehyde + Water + Nicotinamide adenine dinucleotide ⇌ Glycine + 2 proton + Nicotinamide adenine dinucleotide - reduced in the cytosol. aldehyde dehydrogenase (aminoacetaldehyde, nad[c]) (EC 1.2.1.3), encoded by CARG_RS02910. MetaNetX MNXR27865.
- Acetyl-CoA + Carboxybiotin-carboxyl-carrier protein → Holocarboxylase (biotin covalent bound to Lys residue of apoC) + Malonyl-CoA in the cytosol. Acetyl-CoA:carbon-dioxide ligase (ADP-forming) (EC 6.4.1.2), encoded by CARG_RS02310 and CARG_RS02310. MetaNetX MNXR48676.
- Carbon dioxide + Nicotinamide adenine dinucleotide - reduced + Succinyl-CoA → 2-Oxoglutarate + Coenzyme A + Nicotinamide adenine dinucleotide in the cytosol. 2-Oxogluterate synthase (EC 1.2.4.2, 1.8.1.4, 2.3.1.61), encoded by CARG_RS03690 or CARG_RS03690. MetaNetX MNXR595.
- Water + (R)-S-lactoylglutathionate(1-) → Reduced glutathione + proton + D-lactate in the cytosol. Hydroxyacylglutathione Hydrolase (EC 3.1.2.6), encoded by CARG_RS05220. Rhea 25248; KEGG R01736; MetaNetX MNXR100353.
- 2 Ferricytochrome c + L-lactate → 2 Ferrocytochrome C + 2 proton + Pyruvate in the cytosol. L-Lactate dehydrogenase, irreversible, encoded by CARG_RS09090 or CARG_RS00480.
- Water + Pyruvate + Ubiquinone-8 → Acetate + Carbon dioxide + Ubiquinol-8 in the cytosol. pyruvate oxidase (EC 1.2.2.2), encoded by CARG_RS08370. MetaNetX MNXR55841.
- Acetate + ATP ⇌ Acetyl phosphate + ADP in the cytosol. acetate kinase (EC 2.7.2.1), encoded by CARG_RS08645. MetaNetX MNXR390.
- Acetyl-CoA + hydrogenphosphate ⇌ Acetyl phosphate + Coenzyme A in the cytosol. phosphotransacetylase (EC 2.3.1.8), encoded by pta [CARG_RS08650]. MetaNetX MNXR4502.
- proton + Pyruvate → Acetaldehyde + Carbon dioxide in the cytosol. pyruvate decarboxylase (EC 4.1.1.1), encoded by CARG_RS02915. MetaNetX MNXR4550.
- L-lactate + Ubiquinone-8 → Pyruvate + Ubiquinol-8 in the cytosol. L-Lactate dehydrogenase (ubiquinone) (EC 1.1.2.3), encoded by CARG_RS09090 or CARG_RS00480. MetaNetX MNXR55668.
- L-lactate + Menaquinone 8 → Menaquinol 8 + Pyruvate in the cytosol. L-Lactate dehydrogenase (menaquinone) (EC 1.1.2.3), encoded by CARG_RS09090 or CARG_RS00480. MetaNetX MNXR69304.